Galactose metabolism in Eubacterium xylanophilum ATCC 35991
Subsystem of EMBL GEMs Eubacterium xylanophilum ATCC 35991, a genome-scale metabolic model of Eubacterium xylanophilum ATCC 35991. It holds 3 reactions.
The model file names no subsystems; reactions are grouped by the subsystem or pathway that their identifiers have in BiGG, VMH, KEGG or MetaCyc, so a group may be only a fragment of its pathway.

reaction | equation | compartment | EC | gene rule | PMID
Galactose 1 phosphate uridylyltransferase | Alpha-D-Galactose 1-phosphate + H+ + UTP ⇌ Diphosphate + UDPgalactose | cytosol | 2.7.7.64 | - | -
Beta-glucuronidase (tryptophanyl) | H2O + Tryptophanyl-beta-D-glucuronide → D-Glucuronate + H+ + L-Tryptophan | cytosol | - | - | -
Glucuronosyltransferase (tryptophanyl) | L-Tryptophan + UDP-D-glucuronate ⇌ UDP + Tryptophanyl-beta-D-glucuronide | cytosol | - | - | -